Siroheme biosynthesis in Neolewinella agarilytica

Class: Porphyrin-containing compound metabolism. Proteins placed by automatic annotation (unreviewed entries).

Sub-pathway: sirohydrochlorin from precorrin-2
Step 1 of 1: precorrin-2 dehydrogenase (EC 1.3.1.76). Genes: SAMN05444359_106214 (A0A1H9E1F9)
  precorrin-2 + NAD(+) = sirohydrochlorin + NADH + 2 H(+) [RHEA:15613]
